A KEGG organism pathway
Organism: Chryseobacterium oryzae (Prokaryotes > Bacteria > Bacteroidota > Chryseobacterium)
The steps and any description are KEGG's general ones. This genome's genes are matched to them by orthology.

Reactions
- D-Glucose 1-phosphate => dTDP-glucose. dTTP + D-Glucose 1-phosphate <=> Diphosphate + dTDP-glucose (R02328, EC 2.7.7.24). Catalysed by glucose-1-phosphate thymidylyltransferase: MTP08_02155, rfbA (MTP08_13230).
- dTDP-glucose => dTDP-4-oxo-6-deoxy-D-glucose. dTDP-glucose <=> dTDP-4-oxo-6-deoxy-D-glucose + H2O (R06513, EC 4.2.1.46). Catalysed by dTDP-glucose 4,6-dehydratase: rfbB (MTP08_13225).

Name of this pathway: Acarbose and validamycin biosynthesis - Chryseobacterium oryzae
KEGG pathway corz00525
Class: Metabolism > Biosynthesis of other secondary metabolites
